Organism: Pelagibacterium luteolum. Proteins placed by automatic annotation (unreviewed entries).

Sub-pathway: 1-deoxy-D-xylulose 5-phosphate from D-glyceraldehyde 3-phosphate and pyruvate
Step 1 of 1: 1-deoxy-D-xylulose-5-phosphate synthase (EC 2.2.1.7). Genes: dxs (SAMN04487974_107123, A0A1G7WUE1)
  D-glyceraldehyde 3-phosphate + pyruvate + H(+) = 1-deoxy-D-xylulose 5-phosphate + CO2 [RHEA:12605]

Pathway: 1-deoxy-D-xylulose 5-phosphate biosynthesis (metabolic intermediate biosynthesis) in Pelagibacterium luteolum.
